Selenocysteinyl-tRNA(Sec) biosynthesis in Roseospirillum parvum

Class: Aminoacyl-tRNA biosynthesis. Proteins placed by automatic annotation (unreviewed entries).

Sub-pathway: L-seryl-tRNA(Sec) from L-serine and tRNA(Sec)
Step 1 of 1: serine--tRNA ligase (EC 6.1.1.11). Genes: serS (SAMN05421742_103309, A0A1G7YIC7)
  tRNA(Sec) + L-serine + ATP = L-seryl-tRNA(Sec) + AMP + diphosphate + H(+) [RHEA:42580]
  tRNA(Ser) + L-serine + ATP = L-seryl-tRNA(Ser) + AMP + diphosphate + H(+) [RHEA:12292]
